Organism: Rickettsia tamurae subsp. buchneri. Proteins placed by automatic annotation (unreviewed entries).

Sub-pathway: heme A from heme O
Step 1 of 1: heme a synthase (EC 1.17.99.9). Genes: ctaA (REISMN_01595, A0A8E0WMT5)
  Fe(II)-heme o + 2 A + H2O = Fe(II)-heme a + 2 AH2 [RHEA:63388]

Pathway: heme A biosynthesis (porphyrin-containing compound metabolism) in Rickettsia tamurae subsp. buchneri.
